Isopentenyl diphosphate biosynthesis via DXP pathway in Ancylobacter novellus DSM 506

Class: Isoprenoid biosynthesis. Proteins placed by automatic annotation (unreviewed entries).

Sub-pathway: isopentenyl diphosphate from 1-deoxy-D-xylulose 5-phosphate
Step 3 of 6: 4-(cytidine 5'-diphospho)-2-C-methyl-D-erythritol kinase (EC 2.7.1.148). Genes: ispE (Snov_3906, D6ZZI1)
  4-CDP-2-C-methyl-D-erythritol + ATP = 4-CDP-2-C-methyl-D-erythritol 2-phosphate + ADP + H(+) [RHEA:18437]
Step 4 of 6: 2-C-methyl-D-erythritol 2,4-cyclodiphosphate synthase (EC 4.6.1.12); 2-C-methyl-D-erythritol 4-phosphate cytidylyltransferase (EC 2.7.7.60). Genes: ispDF (Snov_1786, D6ZYH8)
  4-CDP-2-C-methyl-D-erythritol 2-phosphate = 2-C-methyl-D-erythritol 2,4-cyclic diphosphate + CMP [RHEA:23864]
  2-C-methyl-D-erythritol 4-phosphate + CTP + H(+) = 4-CDP-2-C-methyl-D-erythritol + diphosphate [RHEA:13429]
Step 5 of 6: (E)-4-hydroxy-3-methylbut-2-enyl-diphosphate synthase (flavodoxin) (EC 1.17.7.3). Genes: ispG (Snov_2824, D7A5Z6)
  (2E)-4-hydroxy-3-methylbut-2-enyl diphosphate + oxidized [flavodoxin] + H2O + 2 H(+) = 2-C-methyl-D-erythritol 2,4-cyclic diphosphate + reduced [flavodoxin] [RHEA:43604]
Step 6 of 6: 4-hydroxy-3-methylbut-2-enyl diphosphate reductase (EC 1.17.7.4). Genes: ispH (Snov_3086, D7A7D0)
  isopentenyl diphosphate + 2 oxidized [2Fe-2S]-[ferredoxin] + H2O = (2E)-4-hydroxy-3-methylbut-2-enyl diphosphate + 2 reduced [2Fe-2S]-[ferredoxin] + 2 H(+) [RHEA:24488]
  dimethylallyl diphosphate + 2 oxidized [2Fe-2S]-[ferredoxin] + H2O = (2E)-4-hydroxy-3-methylbut-2-enyl diphosphate + 2 reduced [2Fe-2S]-[ferredoxin] + 2 H(+) [RHEA:24825]
